Organism: Streptomyces seoulensis. Proteins placed by automatic annotation (unreviewed entries).

Sub-pathway: L-glutamate 5-semialdehyde from L-glutamate
Step 1 of 2: glutamate 5-kinase (EC 2.7.2.11). Genes: proB (D0Z67_09360, A0A4P6TV83)
  L-glutamate + ATP = L-glutamyl 5-phosphate + ADP [RHEA:14877]
Step 2 of 2: glutamate-5-semialdehyde dehydrogenase (EC 1.2.1.41). Genes: proA (D0Z67_09350, A0A4P6TUT8)
  L-glutamate 5-semialdehyde + phosphate + NADP(+) = L-glutamyl 5-phosphate + NADPH + H(+) [RHEA:19541]

Sub-pathway: L-proline from L-glutamate 5-semialdehyde
Step 1 of 1: pyrroline-5-carboxylate reductase (EC 1.5.1.2). Genes: proC (D0Z67_27520, A0A4P6U615)
  L-proline + NAD(+) = (S)-1-pyrroline-5-carboxylate + NADH + 2 H(+) [RHEA:14105]
  L-proline + NADP(+) = (S)-1-pyrroline-5-carboxylate + NADPH + 2 H(+) [RHEA:14109]
Step 1 of 1: pyrroline-5-carboxylate reductase (EC 1.5.1.2). Genes: proC (D0Z67_16395, A0A4P6TY04)
  L-proline + NADP(+) = (S)-1-pyrroline-5-carboxylate + NADPH + 2 H(+) [RHEA:14109]
  L-proline + NAD(+) = (S)-1-pyrroline-5-carboxylate + NADH + 2 H(+) [RHEA:14105]

Not placed at a step:
Other members. Genes: rocD (D0Z67_03205, A0A4P6TSA1)

Pathway: L-proline biosynthesis (amino-acid biosynthesis) in Streptomyces seoulensis.
